A6JSV5
Organism: Rattus norvegicus (translated from human by orthology)
Evidence: text mining, prediction, high-throughput screens or automatic expansion of pathway diagrams; not curated as such by hand
Identifier: A6JSV5

Text-mined or predicted regulation:
1. Transcription factors without a cited paper, each regulates transcription of A6JSV5: A0A0G2JXN7, A6JIQ4, Batf, Bcl11a, Chd2, E2f6, Ebf1, Egr1, Ep300, Jund, Mef2a, Mef2c, Nfkb1, Pax5, Rxra, Six5, Sp1, Spi1, Tbp, Tcf12, Usf2, Znf143 [ENCODE-distal]; A0A8I5ZMQ8, A6IHU9 [PAZAR, DoRothEA confidence D]